Glutathione metabolism in Marinobacterium aestuarii

Class: Sulfur metabolism. Proteins placed by automatic annotation (unreviewed entries).

Member: glutathione gamma-glutamate hydrolase (EC 3.4.19.13); gamma-glutamyltransferase (EC 2.3.2.2). Genes: A8C75_15180 (A0A1A9F501)
  glutathione + H2O = L-cysteinylglycine + L-glutamate [RHEA:28807]
  an N-terminal (5-L-glutamyl)-[peptide] + an alpha-amino acid = 5-L-glutamyl amino acid + an N-terminal L-alpha-aminoacyl-[peptide] [RHEA:23904]
  an S-substituted glutathione + H2O = an S-substituted L-cysteinylglycine + L-glutamate [RHEA:59468]
